# Protein translocation > nucleus > nucleocytoplasmic transport > cargo receptor activities > transport karyopherin (TNPO3)

Organism: Brassica napus
Source: MapMan bin assignment (PLAZA 5.0)

Genes assigned to this bin (7):
- A06p08730
- A06p29280
- A09p07780
- A09p63520
- C03p64200
- C08p47020
- C09p08680

Identifier: 23.5.1.2.15
Parent bin: Protein translocation > nucleus > nucleocytoplasmic transport > cargo receptor activities
